A KEGG organism pathway
Organism: Xiphias gladius (swordfish) (Eukaryotes > Animals > Fishes > other Teleostei)
Projected from a reference pathway through KEGG orthologs, so not all of it need apply to this organism.

Reactions:
Sulfate <=> Adenylyl sulfate. ATP + Sulfate <=> Diphosphate + Adenylyl sulfate (R00529, EC 2.7.7.4). Catalysed by 3'-phosphoadenosine 5'-phosphosulfate synthase: 120796965, papss1 (120800754).
Adenylyl sulfate => 3'-Phosphoadenylyl sulfate. ATP + Adenylyl sulfate <=> ADP + 3'-Phosphoadenylyl sulfate (R00509, EC 2.7.1.25). Catalysed by 3'-phosphoadenosine 5'-phosphosulfate synthase: 120796965, papss1.
3'-Phosphoadenylyl sulfate => Adenylyl sulfate. 3'-Phosphoadenylyl sulfate + H2O <=> Adenylyl sulfate + Orthophosphate (R00508, EC 3.1.3.7). Catalysed by 3'(2'), 5'-bisphosphate nucleotidase: bpnt1 (120788950); Golgi-resident PAP phosphatase: bpnt2 (120799473).
Sulfite => Sulfate. Sulfite + Oxygen + H2O <=> Sulfate + Hydrogen peroxide (R00533, EC 1.8.3.1). Catalysed by sulfite oxidase: suox (120783399).
Hydrogen sulfide => S-Sulfanylglutathione. Hydrogen sulfide + Glutathione + Quinone <=> S-Sulfanylglutathione + Hydroquinone (R11929, EC 1.8.5.8). Catalysed by eukaryotic sulfide quinone oxidoreductase: sqor (120793799).
S-Sulfanylglutathione => Sulfite. S-Sulfanylglutathione + Oxygen + H2O <=> Glutathione + Sulfite (R08678, EC 1.13.11.18). Catalysed by sulfur dioxygenase: ethe1 (120784761).
Methanethiol => Hydrogen sulfide. Methanethiol + Oxygen + H2O <=> Hydrogen sulfide + Formaldehyde + Hydrogen peroxide (R01851, EC 1.8.3.4). Catalysed by methanethiol oxidase: selenbp1 (120784528).
Thiosulfate => Sulfite. Thiosulfate + Cyanide ion <=> Sulfite + Thiocyanate (R01931, EC 2.8.1.1). Catalysed by thiosulfate/3-mercaptopyruvate sulfurtransferase: mpst (120788170), 120800038.

The pathway described above: Sulfur metabolism - Xiphias gladius (swordfish)
KEGG pathway xgl00920
Class: Metabolism > Energy metabolism
